EMBL GEMs Cribrihabitans marinus DSM 29340: Cell Envelope Biosynthesis
Organism: Cribrihabitans marinus DSM 29340
125 reactions and 45 genes.
The model file names no subsystems; reactions are grouped by the subsystem or pathway that their identifiers have in BiGG, VMH, KEGG or MetaCyc, so a group may be only a fragment of its pathway.

- Acetoacetyl-ACP + H+ + NADPH ⇌ (3R)-3-Hydroxyacyl-[acyl-carrier protein] + NADP+ in the cytosol. 3-oxoacyl-[acyl-carrier-protein] reductase (n-C4:0) (EC 1.1.1.100), encoded by WP_092362868.1 or WP_092364322.1 or WP_092364997.1 or WP_092368238.1 or WP_092371697.1.
- (3R)-3-Hydroxyacyl-[acyl-carrier protein] → But-2-enoyl-[acyl-carrier protein] + H2O in the cytosol. 3-hydroxyacyl-[acyl-carrier-protein] dehydratase (n-C4:0) (EC 4.2.1.58), encoded by WP_092361609.1 or WP_092362367.1.
- But-2-enoyl-[acyl-carrier protein] + H+ + NADH → Butyryl-ACP (n-C4:0ACP) + NAD+ in the cytosol. Enoyl-[acyl-carrier-protein] reductase (NADH) (n-C4:0) (EC 2.3.1.-), encoded by WP_092371262.1.
- Butyryl-ACP (n-C4:0ACP) + H+ + Malonyl-[acyl-carrier protein] → 3-Oxohexanoyl-[acyl-carrier protein] + Acyl carrier protein + CO2 in the cytosol. 3-oxoacyl-[acyl-carrier-protein] synthase (n-C6:0) (EC 2.3.1.86), encoded by WP_092361767.1 or WP_092362365.1 or WP_092363375.1 or WP_092367416.1 or WP_092371323.1.
- 3-Oxohexanoyl-[acyl-carrier protein] + H+ + NADPH ⇌ (R)-3-Hydroxyhexanoyl-[acyl-carrier protein] + NADP+ in the cytosol. 3-oxoacyl-[acyl-carrier-protein] reductase (n-C6:0) (EC 2.3.1.86), encoded by WP_092362868.1 or WP_092364322.1 or WP_092364997.1 or WP_092368238.1 or WP_092371697.1.
- (R)-3-Hydroxyhexanoyl-[acyl-carrier protein] → H2O + Trans-Hex-2-enoyl-[acyl-carrier protein] in the cytosol. 3-hydroxyacyl-[acyl-carrier-protein] dehydratase (n-C6:0) (EC 4.2.1.59), encoded by WP_092361609.1 or WP_092362367.1.
- H+ + NADH + Trans-Hex-2-enoyl-[acyl-carrier protein] → Hexanoyl-ACP (n-C6:0ACP) + NAD+ in the cytosol. Enoyl-[acyl-carrier-protein] reductase (NADH) (n-C6:0) (EC 2.3.1.-), encoded by WP_092371262.1.
- H+ + Hexanoyl-ACP (n-C6:0ACP) + Malonyl-[acyl-carrier protein] → 3-Oxooctanoyl-[acyl-carrier protein] + Acyl carrier protein + CO2 in the cytosol. 3-oxoacyl-[acyl-carrier-protein] synthase (n-C8:0) (EC 2.3.1.86), encoded by WP_092361767.1 or WP_092362365.1 or WP_092363375.1 or WP_092367416.1 or WP_092371323.1.
- 3-Oxooctanoyl-[acyl-carrier protein] + H+ + NADPH ⇌ (R)-3-Hydroxyoctanoyl-[acyl-carrier protein] + NADP+ in the cytosol. 3-oxoacyl-[acyl-carrier-protein] reductase (n-C8:0) (EC 2.3.1.86), encoded by WP_092362868.1 or WP_092364322.1 or WP_092364997.1 or WP_092368238.1 or WP_092371697.1.
- (R)-3-Hydroxyoctanoyl-[acyl-carrier protein] → H2O + Trans-Oct-2-enoyl-[acyl-carrier protein] in the cytosol. 3-hydroxyacyl-[acyl-carrier-protein] dehydratase (n-C8:0) (EC 4.2.1.59), encoded by WP_092361609.1 or WP_092362367.1.
- H+ + NADH + Trans-Oct-2-enoyl-[acyl-carrier protein] → NAD+ + Octanoyl-ACP (n-C8:0ACP) in the cytosol. Enoyl-[acyl-carrier-protein] reductase (NADH) (n-C8:0) (EC 2.3.1.-), encoded by WP_092371262.1.
- H+ + Malonyl-[acyl-carrier protein] + Octanoyl-ACP (n-C8:0ACP) → 3-Oxodecanoyl-[acyl-carrier protein] + Acyl carrier protein + CO2 in the cytosol. 3-oxoacyl-[acyl-carrier-protein] synthase (n-C10:0) (EC 2.3.1.86), encoded by WP_092361767.1 or WP_092362365.1 or WP_092363375.1 or WP_092367416.1 or WP_092371323.1.
- 3-Oxodecanoyl-[acyl-carrier protein] + H+ + NADPH ⇌ (R)-3-Hydroxydecanoyl-[acyl-carrier protein] + NADP+ in the cytosol. 3-oxoacyl-[acyl-carrier-protein] reductase (n-C10:0) (EC 2.3.1.86), encoded by WP_092362868.1 or WP_092364322.1 or WP_092364997.1 or WP_092368238.1 or WP_092371697.1.
- (R)-3-Hydroxydecanoyl-[acyl-carrier protein] → H2O + Trans-Dec-2-enoyl-[acyl-carrier protein] in the cytosol. 3-hydroxyacyl-[acyl-carrier-protein] dehydratase (n-C10:0) (EC 4.2.1.59), encoded by WP_092361609.1 or WP_092362367.1.
- H+ + NADH + Trans-Dec-2-enoyl-[acyl-carrier protein] → Decanoyl-ACP (n-C10:0ACP) + NAD+ in the cytosol. Enoyl-[acyl-carrier-protein] reductase (NADH) (n-C10:0) (EC 2.3.1.-), encoded by WP_092371262.1.
- Decanoyl-ACP (n-C10:0ACP) + H+ + Malonyl-[acyl-carrier protein] → 3-Oxododecanoyl-[acyl-carrier protein] + Acyl carrier protein + CO2 in the cytosol. 3-oxoacyl-[acyl-carrier-protein] synthase (n-C12:0) (EC 2.3.1.86), encoded by WP_092361767.1 or WP_092362365.1 or WP_092363375.1 or WP_092367416.1 or WP_092371323.1.
- 3-Oxododecanoyl-[acyl-carrier protein] + H+ + NADPH ⇌ (R)-3-Hydroxydodecanoyl-[acyl-carrier protein] + NADP+ in the cytosol. 3-oxoacyl-[acyl-carrier-protein] reductase (n-C12:0) (EC 2.3.1.86), encoded by WP_092362868.1 or WP_092364322.1 or WP_092364997.1 or WP_092368238.1 or WP_092371697.1.
- (R)-3-Hydroxydodecanoyl-[acyl-carrier protein] → H2O + Trans-Dodec-2-enoyl-[acyl-carrier protein] in the cytosol. 3-hydroxyacyl-[acyl-carrier-protein] dehydratase (n-C12:0) (EC 4.2.1.59), encoded by WP_092361609.1 or WP_092362367.1.
- H+ + NADH + Trans-Dodec-2-enoyl-[acyl-carrier protein] → Dodecanoyl-ACP (n-C12:0ACP) + NAD+ in the cytosol. Enoyl-[acyl-carrier-protein] reductase (NADH) (n-C12:0) (EC 2.3.1.-), encoded by WP_092371262.1.
- Dodecanoyl-ACP (n-C12:0ACP) + H+ + Malonyl-[acyl-carrier protein] → 3-Oxotetradecanoyl-[acyl-carrier protein] + Acyl carrier protein + CO2 in the cytosol. 3-oxoacyl-[acyl-carrier-protein] synthase (n-C14:0) (EC 2.3.1.86), encoded by WP_092361767.1 or WP_092362365.1 or WP_092363375.1 or WP_092367416.1 or WP_092371323.1.
- 3-Oxotetradecanoyl-[acyl-carrier protein] + H+ + NADPH ⇌ (R)-3-Hydroxytetradecanoyl-[acyl-carrier protein] + NADP+ in the cytosol. 3-oxoacyl-[acyl-carrier-protein] reductase (n-C14:0) (EC 2.3.1.86), encoded by WP_092362868.1 or WP_092364322.1 or WP_092364997.1 or WP_092368238.1 or WP_092371697.1.
- (R)-3-Hydroxytetradecanoyl-[acyl-carrier protein] → H2O + Trans-Tetradec-2-enoyl-[acyl-carrier protein] in the cytosol. 3-hydroxyacyl-[acyl-carrier-protein] dehydratase (n-C14:0) (EC 4.2.1.59), encoded by WP_092361609.1 or WP_092362367.1.
- H+ + NADH + Trans-Tetradec-2-enoyl-[acyl-carrier protein] → Myristoyl-ACP (n-C14:0ACP) + NAD+ in the cytosol. Enoyl-[acyl-carrier-protein] reductase (NADH) (n-C14:0) (EC 2.3.1.-), encoded by WP_092371262.1.
- H+ + Malonyl-[acyl-carrier protein] + Myristoyl-ACP (n-C14:0ACP) → 3-Oxohexadecanoyl-[acyl-carrier protein] + Acyl carrier protein + CO2 in the cytosol. 3-oxoacyl-[acyl-carrier-protein] synthase (n-C16:0) (EC 2.3.1.86), encoded by WP_092361767.1 or WP_092362365.1 or WP_092363375.1 or WP_092367416.1 or WP_092371323.1.
- 3-Oxohexadecanoyl-[acyl-carrier protein] + H+ + NADPH ⇌ R-3-hydroxypalmitoyl-[acyl-carrier protein] + NADP+ in the cytosol. 3-oxoacyl-[acyl-carrier-protein] reductase (n-C16:0) (EC 2.3.1.86), encoded by WP_092362868.1 or WP_092364322.1 or WP_092364997.1 or WP_092368238.1 or WP_092371697.1.
- R-3-hydroxypalmitoyl-[acyl-carrier protein] → H2O + Trans-Hexadec-2-enoyl-[acyl-carrier protein] in the cytosol. 3-hydroxyacyl-[acyl-carrier-protein] dehydratase (n-C16:0) (EC 4.2.1.59), encoded by WP_092361609.1 or WP_092362367.1.
- H+ + NADH + Trans-Hexadec-2-enoyl-[acyl-carrier protein] → NAD+ + Palmitoyl-ACP (n-C16:0ACP) in the cytosol. Enoyl-[acyl-carrier-protein] reductase (NADH) (n-C16:0) (EC 1.3.1.9), encoded by WP_092371262.1.
- H+ + Malonyl-[acyl-carrier protein] + Palmitoyl-ACP (n-C16:0ACP) → 3-Oxooctadecanoyl-[acyl-carrier protein] + Acyl carrier protein + CO2 in the cytosol. 3-oxoacyl-[acyl-carrier-protein] synthase (n-C18:0) (EC 2.3.1.41), encoded by WP_092361767.1 or WP_092362365.1 or WP_092363375.1 or WP_092367416.1 or WP_092371323.1.
- 3-Oxooctadecanoyl-[acyl-carrier protein] + H+ + NADPH ⇌ (R)-3-Hydroxyoctadecanoyl-[acyl-carrier protein] + NADP+ in the cytosol. 3-oxoacyl-[acyl-carrier-protein] reductase (n-C18:0) (EC 1.1.1.100), encoded by WP_092362868.1 or WP_092364322.1 or WP_092364997.1 or WP_092368238.1 or WP_092371697.1.
- (R)-3-Hydroxyoctadecanoyl-[acyl-carrier protein] → H2O + Trans-octadec-2-enoyl-[acyl-carrier protein] in the cytosol. 3-hydroxyacyl-[acyl-carrier-protein] dehydratase (n-C18:0) (EC 4.2.1.61), encoded by WP_092361609.1 or WP_092362367.1.
- H+ + NADH + Trans-octadec-2-enoyl-[acyl-carrier protein] → NAD+ + Octadecanoyl-ACP (n-C18:0ACP) in the cytosol. Enoyl-[acyl-carrier-protein] reductase (NADH) (n-C18:0) (EC 1.3.1.9), encoded by WP_092371262.1.
- H+ + NADPH + Trans-octadec-2-enoyl-[acyl-carrier protein] → NADP+ + Octadecanoyl-ACP (n-C18:0ACP) in the cytosol. Enoyl-[acyl-carrier-protein] reductase (NADPH) (n-C18:0) (EC 1.3.1.10), encoded by WP_092362363.1 or WP_092371262.1.
- Acyl carrier protein + ATP + Tetradecanoate (n-C14:0) → AMP + Myristoyl-ACP (n-C14:0ACP) + Diphosphate in the cytosol. Acyl-[acyl-carrier-protein] synthetase (n-C14:0) (EC 6.2.1.20), encoded by WP_092369407.1.
- Acyl carrier protein + ATP + Tetradecenoate (n-C14:1) → AMP + Diphosphate + Cis-tetradec-7-enoyl-[acyl-carrier protein] (n-C14:1) in the cytosol. Acyl-[acyl-carrier-protein] synthetase  (n-C14:1) (EC 6.2.1.20), encoded by WP_092369407.1.
- H+ + Malonyl-[acyl-carrier protein] + Cis-tetradec-7-enoyl-[acyl-carrier protein] (n-C14:1) → 3-oxo-cis-palm-9-eoyl-[acyl-carrier protein] + Acyl carrier protein + CO2 in the cytosol. 3-oxoacyl-[acyl-carrier-protein] synthase (n-C16:1) (EC 2.3.1.41), encoded by WP_092361767.1 or WP_092362365.1 or WP_092363375.1 or WP_092367416.1 or WP_092371323.1.
- 3-oxo-cis-palm-9-eoyl-[acyl-carrier protein] + H+ + NADPH → (R)-3-hydroxy-cis-palm-9-eoyl-[acyl-carrier protein] + NADP+ in the cytosol. 3-oxoacyl-[acyl-carrier-protein] reductase (n-C16:1) (EC 1.1.1.100), encoded by WP_092362868.1 or WP_092364322.1 or WP_092364997.1 or WP_092368238.1 or WP_092371697.1.
- (R)-3-hydroxy-cis-palm-9-eoyl-[acyl-carrier protein] → H2O + Trans-3-cis-9-palmitoleoyl-[acyl-carrier protein] in the cytosol. 3-hydroxyacyl-[acyl-carrier-protein] dehydratase (n-C16:1) (EC 4.2.1.61), encoded by WP_092361609.1 or WP_092362367.1.
- H+ + NADH + Trans-3-cis-9-palmitoleoyl-[acyl-carrier protein] → Cis-hexadec-9-enoyl-[acyl-carrier protein] (n-C16:1) + NAD+ in the cytosol. Enoyl-[acyl-carrier-protein] reductase (NADH) (n-C16:1) (EC 1.3.1.9), encoded by WP_092371262.1.
- H+ + Cis-hexadec-9-enoyl-[acyl-carrier protein] (n-C16:1) + Malonyl-[acyl-carrier protein] → 3-oxo-cis-vacc-11-enoyl-[acyl-carrier protein] + Acyl carrier protein + CO2 in the cytosol. 3-oxoacyl-[acyl-carrier-protein] synthase (n-C18:1) (EC 2.3.1.179), encoded by WP_092361767.1 or WP_092362365.1 or WP_092363375.1 or WP_092367416.1 or WP_092371323.1.
- 3-oxo-cis-vacc-11-enoyl-[acyl-carrier protein] + H+ + NADPH → (R)-3-hydroxy-cis-vacc-11-enoyl-[acyl-carrier protein] + NADP+ in the cytosol. 3-oxoacyl-[acyl-carrier-protein] reductase (n-C18:1) (EC 1.1.1.100), encoded by WP_092362868.1 or WP_092364322.1 or WP_092364997.1 or WP_092368238.1 or WP_092371697.1.
- (R)-3-hydroxy-cis-vacc-11-enoyl-[acyl-carrier protein] → H2O + Trans-3-cis-11-vacceoyl-[acyl-carrier protein] in the cytosol. 3-hydroxyacyl-[acyl-carrier-protein] dehydratase (n-C18:1) (EC 4.2.1.61), encoded by WP_092361609.1 or WP_092362367.1.
- H+ + NADH + Trans-3-cis-11-vacceoyl-[acyl-carrier protein] → NAD+ + Cis-octadec-11-enoyl-[acyl-carrier protein] (n-C18:1) in the cytosol. Enoyl-[acyl-carrier-protein] reductase (NADH) (n-C18:1) (EC 1.3.1.9), encoded by WP_092371262.1.
- H+ + NADPH + Trans-3-cis-11-vacceoyl-[acyl-carrier protein] → NADP+ + Cis-octadec-11-enoyl-[acyl-carrier protein] (n-C18:1) in the cytosol. Enoyl-[acyl-carrier-protein] reductase (NADPH) (n-C18:1) (EC 1.3.1.10), encoded by WP_092362363.1 or WP_092371262.1.
- Acyl carrier protein + ATP + Hexadecanoate (n-C16:0) → AMP + Palmitoyl-ACP (n-C16:0ACP) + Diphosphate in the cytosol. Acyl-[acyl-carrier-protein] synthetase  (n-C16:0) (EC 6.2.1.20), encoded by WP_092369407.1.
- Acyl carrier protein + ATP + Hexadecenoate (n-C16:1) → AMP + Cis-hexadec-9-enoyl-[acyl-carrier protein] (n-C16:1) + Diphosphate in the cytosol. Acyl-[acyl-carrier-protein] synthetase  (n-C16:1), encoded by WP_092369407.1.
- Acyl carrier protein + ATP + Octadecenoate (n-C18:1) → AMP + Cis-octadec-11-enoyl-[acyl-carrier protein] (n-C18:1) + Diphosphate in the cytosol. Acyl-[acyl-carrier-protein] synthetase  (n-C18:1), encoded by WP_092369407.1.
- Acyl carrier protein + ATP + Octadecanoate (n-C18:0) → AMP + Octadecanoyl-ACP (n-C18:0ACP) + Diphosphate in the cytosol. Acyl-[acyl-carrier-protein] synthetase  (n-C18:0) (EC 6.2.1.20), encoded by WP_092369407.1.
- Acyl carrier protein + ATP + Dodecanoate (n-C12:0) → AMP + Dodecanoyl-ACP (n-C12:0ACP) + Diphosphate in the cytosol. Acyl-[acyl-carrier-protein] synthetase  (n-C12:0) (EC 6.2.1.), encoded by WP_092369407.1.
- Acyl carrier protein + ATP + Decanoate (n-C10:0) → AMP + Decanoyl-ACP (n-C10:0ACP) + Diphosphate in the cytosol. Acyl-[acyl-carrier-protein] synthetase  (n-C10:0) (EC 6.2.1.20), encoded by WP_092369407.1.
- Decanoyl-ACP (n-C10:0ACP) + H2O → Acyl carrier protein + Decanoate (n-C10:0) + H+ in the cytosol. Fatty-acyl-ACP hydrolase (EC 3.1.2.21), no gene assigned.
- Acyl carrier protein + ATP + Octanoate (n-C8:0) → AMP + Octanoyl-ACP (n-C8:0ACP) + Diphosphate in the cytosol. Acyl-[acyl-carrier-protein] synthetase  (n-C8:0) (EC 6.2.1.), encoded by WP_092369407.1.
- H2O + Octanoyl-ACP (n-C8:0ACP) → Acyl carrier protein + H+ + Octanoate (n-C8:0) in the cytosol. Fatty-acyl-ACP hydrolase (EC 3.1.2.21), no gene assigned.
- H+ + NADPH + Trans-3-cis-9-palmitoleoyl-[acyl-carrier protein] → Cis-hexadec-9-enoyl-[acyl-carrier protein] (n-C16:1) + NADP+ in the cytosol. Enoyl-[acyl-carrier-protein] reductase (NADPH) (n-C16:1) (EC 1.3.1.10), encoded by WP_092362363.1 or WP_092371262.1.
- H+ + NADPH + Trans-Hexadec-2-enoyl-[acyl-carrier protein] → NADP+ + Palmitoyl-ACP (n-C16:0ACP) in the cytosol. Enoyl-[acyl-carrier-protein] reductase (NADPH) (n-C16:0) (EC 1.3.1.10), encoded by WP_092362363.1 or WP_092371262.1.
- H+ + NADPH + Trans-Tetradec-2-enoyl-[acyl-carrier protein] → Myristoyl-ACP (n-C14:0ACP) + NADP+ in the cytosol. Enoyl-[acyl-carrier-protein] reductase (NADPH) (n-C14:0) (EC 2.3.1.86), encoded by WP_092362363.1 or WP_092371262.1.
- H+ + NADPH + Trans-Dodec-2-enoyl-[acyl-carrier protein] → Dodecanoyl-ACP (n-C12:0ACP) + NADP+ in the cytosol. Enoyl-[acyl-carrier-protein] reductase (NADPH) (n-C12:0) (EC 2.3.1.86), encoded by WP_092362363.1 or WP_092371262.1.
- H+ + NADPH + Trans-Dec-2-enoyl-[acyl-carrier protein] → Decanoyl-ACP (n-C10:0ACP) + NADP+ in the cytosol. Enoyl-[acyl-carrier-protein] reductase (NADPH) (n-C10:0) (EC 2.3.1.86), encoded by WP_092362363.1 or WP_092371262.1.
- Trans-Dec-2-enoyl-[acyl-carrier protein] ⇌ Cis-dec-3-enoyl-[acyl-carrier protein] (n-C10:1) in the cytosol. Trans-2-decenoyl-ACP isomerase, encoded by WP_092361609.1 or WP_092362367.1.
- Cis-dec-3-enoyl-[acyl-carrier protein] (n-C10:1) + H+ + Malonyl-[acyl-carrier protein] → 3-oxo-cis-dodec-5-enoyl-[acyl-carrier protein] + Acyl carrier protein + CO2 in the cytosol. 3-oxoacyl-[acyl-carrier-protein] synthase (n-C12:1) (EC 2.3.1.41), encoded by WP_092361767.1 or WP_092362365.1 or WP_092363375.1 or WP_092367416.1 or WP_092371323.1.
- 3-oxo-cis-dodec-5-enoyl-[acyl-carrier protein] + H+ + NADPH → (R)-3-hydroxy-cis-dodec-5-enoyl-[acyl-carrier protein] + NADP+ in the cytosol. 3-oxoacyl-[acyl-carrier-protein] reductase (n-C12:1) (EC 1.1.1.100), encoded by WP_092362868.1 or WP_092364322.1 or WP_092364997.1 or WP_092368238.1 or WP_092371697.1.
- (R)-3-hydroxy-cis-dodec-5-enoyl-[acyl-carrier protein] → H2O + Trans-3-cis-5-dodecenoyl-[acyl-carrier protein] in the cytosol. 3-hydroxyacyl-[acyl-carrier-protein] dehydratase (n-C12:1) (EC 4.2.1.61), encoded by WP_092361609.1 or WP_092362367.1.
- H+ + NADH + Trans-3-cis-5-dodecenoyl-[acyl-carrier protein] → Cis-dodec-5-enoyl-[acyl-carrier protein] (n-C12:1) + NAD+ in the cytosol. Enoyl-[acyl-carrier-protein] reductase (NADH) (n-C12:1) (EC 1.3.1.9), encoded by WP_092371262.1.
- Cis-dodec-5-enoyl-[acyl-carrier protein] (n-C12:1) + H+ + Malonyl-[acyl-carrier protein] → 3-oxo-cis-myristol-7-eoyl-[acyl-carrier protein] + Acyl carrier protein + CO2 in the cytosol. 3-oxoacyl-[acyl-carrier-protein] synthase (n-C14:1) (EC 2.3.1.41), encoded by WP_092361767.1 or WP_092362365.1 or WP_092363375.1 or WP_092367416.1 or WP_092371323.1.
- 3-oxo-cis-myristol-7-eoyl-[acyl-carrier protein] + H+ + NADPH → (R)-3-hydroxy-cis-myristol-7-eoyl-[acyl-carrier protein] + NADP+ in the cytosol. 3-oxoacyl-[acyl-carrier-protein] reductase (n-C14:1) (EC 1.1.1.100), encoded by WP_092362868.1 or WP_092364322.1 or WP_092364997.1 or WP_092368238.1 or WP_092371697.1.
- (R)-3-hydroxy-cis-myristol-7-eoyl-[acyl-carrier protein] → H2O + Trans-3-cis-7-myristoleoyl-[acyl-carrier protein] in the cytosol. 3-hydroxyacyl-[acyl-carrier-protein] dehydratase (n-C14:1) (EC 4.2.1.61), encoded by WP_092361609.1 or WP_092362367.1.
- H+ + NADH + Trans-3-cis-7-myristoleoyl-[acyl-carrier protein] → NAD+ + Cis-tetradec-7-enoyl-[acyl-carrier protein] (n-C14:1) in the cytosol. Enoyl-[acyl-carrier-protein] reductase (NADH) (n-C14:1) (EC 1.3.1.9), encoded by WP_092371262.1.
- H+ + NADPH + Trans-3-cis-7-myristoleoyl-[acyl-carrier protein] → NADP+ + Cis-tetradec-7-enoyl-[acyl-carrier protein] (n-C14:1) in the cytosol. Enoyl-[acyl-carrier-protein] reductase (NADPH) (n-C14:1) (EC 1.3.1.10), encoded by WP_092362363.1 or WP_092371262.1.
- H+ + NADPH + Trans-3-cis-5-dodecenoyl-[acyl-carrier protein] → Cis-dodec-5-enoyl-[acyl-carrier protein] (n-C12:1) + NADP+ in the cytosol. Enoyl-[acyl-carrier-protein] reductase (NADPH) (n-C12:1) (EC 1.3.1.10), encoded by WP_092362363.1 or WP_092371262.1.
- H+ + NADPH + Trans-Oct-2-enoyl-[acyl-carrier protein] → NADP+ + Octanoyl-ACP (n-C8:0ACP) in the cytosol. Enoyl-[acyl-carrier-protein] reductase (NADPH) (n-C8:0) (EC 2.3.1.86), encoded by WP_092362363.1 or WP_092371262.1.
- H+ + NADPH + Trans-Hex-2-enoyl-[acyl-carrier protein] → Hexanoyl-ACP (n-C6:0ACP) + NADP+ in the cytosol. Enoyl-[acyl-carrier-protein] reductase (NADPH) (n-C6:0) (EC 2.3.1.86), encoded by WP_092362363.1 or WP_092371262.1.
- But-2-enoyl-[acyl-carrier protein] + H+ + NADPH → Butyryl-ACP (n-C4:0ACP) + NADP+ in the cytosol. Enoyl-[acyl-carrier-protein] reductase (NADPH) (n-C4:0) (EC 2.3.1.86), encoded by WP_092362363.1 or WP_092371262.1.
- 2 D-Alanine + ATP ⇌ ADP + D-Alanyl-D-alanine + H+ + Phosphate in the cytosol. D-alanine-D-alanine ligase (reversible) (EC 6.3.2.4), encoded by WP_092366130.1.
- D-Alanyl-D-alanine + ATP + UDP-N-acetylmuramoyl-L-alanyl-D-gamma-glutamyl-meso-2,6-diaminopimelate → ADP + H+ + Phosphate + UDP-N-acetylmuramoyl-L-alanyl-D-glutamyl-meso-2,6-diaminopimeloyl-D-alanyl-D-alanine in the cytosol. UDP-N-acetylmuramoyl-L-alanyl-D-glutamyl-meso-2,6-diaminopimeloyl-D-alanyl-D-alanine synthetase (EC 6.3.2.10), encoded by WP_092366166.1.
- Undecaprenyl phosphate + UDP-N-acetylmuramoyl-L-alanyl-D-glutamyl-meso-2,6-diaminopimeloyl-D-alanyl-D-alanine → Undecaprenyl-diphospho-N-acetylmuramoyl-L-alanyl-D-glutamyl-meso-2,6-diaminopimeloyl-D-alanyl-D-alanine + UMP in the cytosol. Phospho-N-acetylmuramoyl-pentapeptide-transferase (meso-2,6-diaminopimelate) (EC 2.7.8.13), encoded by WP_092366162.1.
- UDP-N-acetyl-D-glucosamine + Undecaprenyl-diphospho-N-acetylmuramoyl-L-alanyl-D-glutamyl-meso-2,6-diaminopimeloyl-D-alanyl-D-alanine → H+ + Undecaprenyl-diphospho-N-acetylmuramoyl-(N-acetylglucosamine)-L-ala-D-glu-meso-2,6-diaminopimeloyl-D-ala-D-ala + UDP in the cytosol. UDP-N-acetylglucosamine-N-acetylmuramyl-(pentapeptide)pyrophosphoryl-undecaprenol N-acetylglucosamine transferase (EC 2.4.1.227), encoded by WP_092366150.1.
- ATP [cytosol] + CoA [cytosol] + Decanoate (n-C10:0) [periplasm] + H+ [periplasm] → AMP [cytosol] + Decanoyl-CoA (n-C10:0CoA) [cytosol] + H+ [cytosol] + Diphosphate [cytosol]. Fatty-acid-CoA ligase (decanoate transport via vectoral Co-A coupling), encoded by WP_092362917.1 or WP_092363837.1.
- ATP [cytosol] + CoA [cytosol] + Dodecanoate (n-C12:0) [periplasm] + H+ [periplasm] → AMP [cytosol] + Dodecanoyl-CoA (n-C12:0CoA) [cytosol] + H+ [cytosol] + Diphosphate [cytosol]. Fatty-acid-CoA ligase (dodecanoate transport via vectoral Co-A coupling), encoded by WP_092362917.1 or WP_092363837.1.
- ATP [cytosol] + CoA [cytosol] + H+ [periplasm] + Tetradecanoate (n-C14:0) [periplasm] → AMP [cytosol] + H+ [cytosol] + Diphosphate [cytosol] + Tetradecanoyl-CoA (n-C14:0CoA) [cytosol]. Fatty-acid-CoA ligase (tetradecanoate transport via vectoral Co-A coupling), encoded by WP_092362917.1 or WP_092363837.1.
- H2O + Tetradecanoyl-CoA (n-C14:0CoA) → CoA + H+ + Tetradecanoate (n-C14:0) in the cytosol. Fatty-acid-CoA thioesterase (tetradecanoate) (EC 3.1.2.2), encoded by WP_092368528.1.
- ATP [cytosol] + CoA [cytosol] + H+ [periplasm] + Tetradecenoate (n-C14:1) [periplasm] → AMP [cytosol] + H+ [cytosol] + Diphosphate [cytosol] + Tetradecenoyl-CoA (n-C14:1CoA) [cytosol]. Fatty-acid-CoA ligase (tetradecenoate transport via vectoral Co-A coupling), encoded by WP_092363837.1.
- ATP [cytosol] + CoA [cytosol] + H+ [periplasm] + Hexadecanoate (n-C16:0) [periplasm] → AMP [cytosol] + H+ [cytosol] + Palmitoyl-CoA (n-C16:0CoA) [cytosol] + Diphosphate [cytosol]. Fatty-acid-CoA ligase (hexadecanoate transport via vectoral Co-A coupling), encoded by WP_092362917.1 or WP_092363837.1.
- H2O + Palmitoyl-CoA (n-C16:0CoA) → CoA + H+ + Hexadecanoate (n-C16:0) in the cytosol. Fatty-acid-CoA thioesterase (hexadecanoate) (EC 3.1.2.22), encoded by WP_092368528.1.
- ATP [cytosol] + CoA [cytosol] + H+ [periplasm] + Hexadecenoate (n-C16:1) [periplasm] → AMP [cytosol] + H+ [cytosol] + Hexadecenoyl-CoA (n-C16:1CoA) [cytosol] + Diphosphate [cytosol]. Fatty-acid-CoA ligase (hexadecenoate transport via vectoral Co-A coupling), encoded by WP_092363837.1.
- H2O + Hexadecenoyl-CoA (n-C16:1CoA) → CoA + H+ + Hexadecenoate (n-C16:1) in the cytosol. Fatty-acid-CoA thioesterase (hexadecenoate), encoded by WP_092368528.1.
- ATP [cytosol] + CoA [cytosol] + H+ [periplasm] + Octadecanoate (n-C18:0) [periplasm] → AMP [cytosol] + H+ [cytosol] + Diphosphate [cytosol] + Stearoyl-CoA (n-C18:0CoA) [cytosol]. Fatty-acid-CoA ligase (octadecanoate transport via vectoral Co-A coupling), encoded by WP_092363837.1.
- ATP [cytosol] + CoA [cytosol] + H+ [periplasm] + Octadecenoate (n-C18:1) [periplasm] → AMP [cytosol] + H+ [cytosol] + Octadecenoyl-CoA (n-C18:1CoA) [cytosol] + Diphosphate [cytosol]. Fatty-acid-CoA ligase (octadecenoate transport via vectoral Co-A coupling), encoded by WP_092363837.1.
- ATP [cytosol] + CoA [cytosol] + H+ [periplasm] + Hexanoate (n-C6:0) [periplasm] → AMP [cytosol] + H+ [cytosol] + Hexanoyl-CoA (n-C6:0CoA) [cytosol] + Diphosphate [cytosol]. Fatty-acid-CoA ligase (hexanoate transport via vectoral Co-A coupling), encoded by WP_092362917.1 or WP_092363837.1.
- ATP [cytosol] + CoA [cytosol] + H+ [periplasm] + Octanoate (n-C8:0) [periplasm] → AMP [cytosol] + H+ [cytosol] + Octanoyl-CoA (n-C8:0CoA) [cytosol] + Diphosphate [cytosol]. Fatty-acid-CoA ligase (octanoate transport via vectoral Co-A coupling), encoded by WP_092362917.1 or WP_092363837.1.
- Acetyl-CoA + D-Glucosamine 1-phosphate → N-Acetyl-D-glucosamine 1-phosphate + CoA + H+ in the cytosol. Glucosamine-1-phosphate N-acetyltransferase (EC 2.3.1.157), encoded by WP_092362909.1.
- N-Acetyl-D-glucosamine 1-phosphate + H+ + UTP → Diphosphate + UDP-N-acetyl-D-glucosamine in the cytosol. UDP-N-acetylglucosamine diphosphorylase (EC 2.7.7.23), encoded by WP_092362909.1.
- Phosphoenolpyruvate + UDP-N-acetyl-D-glucosamine → Phosphate + UDP-N-acetyl-3-O-(1-carboxyvinyl)-D-glucosamine in the cytosol. UDP-N-acetylglucosamine 1-carboxyvinyltransferase (EC 2.5.1.7), encoded by WP_092367347.1.
- H+ + NADPH + UDP-N-acetyl-3-O-(1-carboxyvinyl)-D-glucosamine → NADP+ + UDP-N-acetylmuramate in the cytosol. UDP-N-acetylenolpyruvoylglucosamine reductase (EC 1.3.1.98), encoded by WP_092366132.1.
- L-Alanine + ATP + UDP-N-acetylmuramate → ADP + H+ + Phosphate + UDP-N-acetylmuramoyl-L-alanine in the cytosol. UDP-N-acetylmuramoyl-L-alanine synthetase (EC 6.3.2.8), encoded by WP_092366147.1.
- ATP + D-Glutamate + UDP-N-acetylmuramoyl-L-alanine → ADP + H+ + Phosphate + UDP-N-acetylmuramoyl-L-alanyl-D-glutamate in the cytosol. UDP-N-acetylmuramoyl-L-alanyl-D-glutamate synthetase (EC 6.3.2.9), encoded by WP_092366159.1.
- Meso-2,6-Diaminoheptanedioate + ATP + UDP-N-acetylmuramoyl-L-alanyl-D-glutamate → ADP + H+ + Phosphate + UDP-N-acetylmuramoyl-L-alanyl-D-gamma-glutamyl-meso-2,6-diaminopimelate in the cytosol. UDP-N-acetylmuramoyl-L-alanyl-D-glutamyl-meso-2,6-diaminopimelate synthetase (EC 6.3.2.13), encoded by WP_092366169.1.
- CTP + D-Glucose 1-phosphate + H+ ⇌ Diphosphate + CDP-glucose in the cytosol. Alpha-D-glucose cytidylyltransferase (EC 2.7.7.33), no gene assigned.
- CDP-glucose → H2O + CDP-4-dehydro-6-deoxy-D-glucose in the cytosol. CDP glucose 4 6 dehydratase (EC 4.2.1.45), no gene assigned.
- H+ + NADH + CDP-4-dehydro-6-deoxy-D-glucose → H2O + NAD+ + CDP-4-dehydro-3-6-dideoxy-D-glucose in the cytosol. CDP 4 dehydro 6 deoxyglucose reductase, no gene assigned.
- H+ + NADH + CDP-4-dehydro-3-6-dideoxy-D-glucose → NAD+ + CDP-abequose in the cytosol. CDP abequose synthase, no gene assigned.
- CDP-abequose + Undecaprenyl diphosphate galactose-rhamnose-mannose → CDP + H+ + Undecaprenyl diphosphate galactose-rhamnose-mannose-abequose in the cytosol. Abequosyl transferase, no gene assigned.
- Acetyl-CoA + Undecaprenyl diphosphate galactose-rhamnose-mannose-abequose → CoA + Undecaprenyl diphosphate galactose-rhamnose-mannose-abequose-acetyl in the cytosol. O-antigen Acetyl-Transferase, no gene assigned.
- DTTP + D-Glucose 1-phosphate + H+ → DTDPglucose + Diphosphate in the cytosol. Glucose-1-phosphate thymidylyltransferase (EC 2.7.7.24), encoded by WP_092371164.1.
- DTDPglucose → DTDP-4-dehydro-6-deoxy-D-glucose + H2O in the cytosol. DTDPglucose 4,6-dehydratase (EC 4.2.1.46), encoded by WP_092371155.1 or WP_092371169.1.
- DTDP-4-dehydro-6-deoxy-D-glucose → DTDP-4-dehydro-6-deoxy-L-mannose in the cytosol. DTDP-4-dehydrorhamnose 3,5-epimerase (EC 5.1.3.13), encoded by WP_092371174.1.
- DTDP-4-dehydro-6-deoxy-L-mannose + H+ + NADPH → DTDP-L-rhamnose + NADP+ in the cytosol. DTDP-4-dehydrorhamnose reductase (EC 1.1.1.133), encoded by WP_092371167.1.
- DTDP-L-rhamnose + Undecaprenyl diphosphate galactose → DTDP + H+ + Undecaprenyl diphosphate galactose-rhamnose in the cytosol. Rhamnosyl transferase, no gene assigned.
- GDP-D-mannose + Undecaprenyl diphosphate galactose-rhamnose → GDP + H+ + Undecaprenyl diphosphate galactose-rhamnose-mannose in the cytosol. Mannosyl transferase, no gene assigned.
- D-Glucose 1-phosphate + H+ + UTP → Diphosphate + UDPglucose in the cytosol. UTP-glucose-1-phosphate uridylyltransferase (irreversible) (EC 2.7.7.9), encoded by WP_092371205.1.
- H2O + 2 NAD+ + UDPglucose → 3 H+ + 2 NADH + UDP-D-glucuronate in the cytosol. UDPglucose 6-dehydrogenase (EC 1.1.1.22), encoded by WP_092371192.1.
- D-Fructose 6-phosphate + L-Glutamine → D-Glucosamine 6-phosphate + L-Glutamate in the cytosol. Glutamine-fructose-6-phosphate transaminase (EC 2.6.1.16), encoded by WP_092362907.1 or WP_092369128.1.
- D-Glucosamine 1-phosphate ⇌ D-Glucosamine 6-phosphate in the cytosol. Phosphoglucosamine mutase (EC 5.4.2.10), encoded by WP_092362809.1.
- D-Glutamate ⇌ L-Glutamate in the cytosol. Glutamate racemase (EC 5.1.1.3), encoded by WP_092363590.1.
- GDP + H+ + D-Mannose 1-phosphate → GDP-D-mannose + Phosphate in the cytosol. Mannose-1-phosphate guanylyltransferase (GDP) (EC 2.7.7.22), encoded by WP_092364631.1.
- GDP-D-mannose + H2O → GDP + H+ + D-Mannose in the cytosol. GDP-mannose mannosyl hydrolase, no gene assigned.
- H2O + 1D-myo-Inositol 1-phosphate → Myo-Inositol + Phosphate in the cytosol. Myo-inositol 1-phosphatase (EC 3.1.3.25), encoded by WP_092366373.1 or WP_092366882.1.
- 2 Undecaprenyl-diphospho-N-acetylmuramoyl-(N-acetylglucosamine)-L-ala-D-glu-meso-2,6-diaminopimeloyl-D-ala-D-ala → 2 H+ + Two linked disacharide pentapeptide murein units (uncrosslinked, middle of chain) + 2 Undecaprenyl diphosphate in the extracellular space. Murein polymerizing transglycosylase, encoded by WP_092367783.1.
- Two linked disacharide pentapeptide murein units (uncrosslinked, middle of chain) → D-Alanine + Two disacharide linked murein units, pentapeptide crosslinked tetrapeptide (A2pm->D-ala) (middle of chain) in the extracellular space. Murein crosslinking transpeptidase 1A:(A2pm->D-ala) (periplasm), encoded by WP_092367783.1.
- Two linked disacharide pentapeptide murein units (uncrosslinked, middle of chain) → D-Alanyl-D-alanine + Two disacharide linked murein units, pentapeptide corsslinked tripeptide (A2pm->A2pm) (middle of chain) in the extracellular space. Murein crosslinking transpeptidase 1B:(A2pm->A2pm) (periplasm), encoded by WP_092367783.1.
- Two linked disacharide pentapeptide murein units (uncrosslinked, middle of chain) + Undecaprenyl-diphospho-N-acetylmuramoyl-(N-acetylglucosamine)-L-ala-D-glu-meso-2,6-diaminopimeloyl-D-ala-D-ala → H+ + Three linked disacharide pentapeptide murein units (uncrosslinked, middle of chain) + Undecaprenyl diphosphate in the extracellular space. Murein polymerizing transglycosylase 2 (three linked units), encoded by WP_092367783.1.
- Three linked disacharide pentapeptide murein units (uncrosslinked, middle of chain) → 2 D-Alanine + Three disacharide linked murein units (pentapeptide crosslinked tetrapeptide (A2pm->D-ala) tetrapeptide corsslinked tetrapeptide (A2pm->D-ala)) (middle of chain) in the extracellular space. Murein crosslinking transpeptidase 1A:(A2pm->D-ala) (periplasm), encoded by WP_092367783.1.
- H2O + Undecaprenyl diphosphate → H+ + Phosphate + Undecaprenyl phosphate in the extracellular space. Undecaprenyl-diphosphatase (periplasm), encoded by WP_092370229.1.
- H2O + 0.02 Phosphatidylglycerol (Ecoli) → H+ + 0.36 Hexadecanoate (n-C16:0) + 0.07 Hexadecenoate (n-C16:1) + 0.5 Octadecenoate (n-C18:1) + 0.02 Tetradecanoate (n-C14:0) + 0.05 Tetradecenoate (n-C14:1) + 0.02 Acyl-glycerophosphoglycerol (E.coli) in the cytosol. Phospholipase A (phosphatidylglycerol), no gene assigned.
- H2O + 0.02 Acyl-glycerophosphoglycerol (E.coli) → Glycerophosphoglycerol + H+ + 0.36 Hexadecanoate (n-C16:0) + 0.07 Hexadecenoate (n-C16:1) + 0.5 Octadecenoate (n-C18:1) + 0.02 Tetradecanoate (n-C14:0) + 0.05 Tetradecenoate (n-C14:1) in the cytosol. Lysophospholipase L (acyl-glycerophosphoglycerol), encoded by WP_092366103.1.
- H2O + Undecaprenyl diphosphate → H+ + Phosphate + Undecaprenyl phosphate in the cytosol. Undecaprenyl-diphosphatase, encoded by WP_092370229.1.
- 2 H+ + Undecaprenyl phosphate + UDPgalactose → UMP + Undecaprenyl diphosphate galactose in the cytosol. Undecaprenol-phosphate galactosephosphotransferase, no gene assigned.

Genes: WP_092361609.1, WP_092362367.1, WP_092362868.1, WP_092364322.1, WP_092364997.1, WP_092368238.1, WP_092371697.1, WP_092361767.1, WP_092362365.1, WP_092363375.1, WP_092367416.1, WP_092371323.1, WP_092369407.1, WP_092366130.1, WP_092371262.1, WP_092362363.1, WP_092368528.1, WP_092362917.1, WP_092363837.1, WP_092362909.1, WP_092371164.1, WP_092371205.1, WP_092362907.1, WP_092369128.1, WP_092363590.1, WP_092366103.1, WP_092364631.1, WP_092367783.1, WP_092366373.1, WP_092366882.1, WP_092366162.1, WP_092362809.1, WP_092371174.1, WP_092371167.1, WP_092371155.1, WP_092371169.1, WP_092366169.1, WP_092367347.1, WP_092366150.1, WP_092366159.1, WP_092366147.1, WP_092366132.1, WP_092370229.1, WP_092371192.1, WP_092366166.1